Glycine cleavage in Anoxybacter fermentans DY22613

Genome GCF_003991135.1 (Clostridia); 5 of 5 orthologous groups present.

- GcvP1, Glycine cleavage system protein P (pyridoxal-binding), N-terminal domain (COG0403; EC 1.4.4.2): BBF96_RS05625 (WP_127016240.1, 448 aa)
- GcvP2, Glycine cleavage system protein P (pyridoxal-binding), C-terminal domain (COG1003; EC 1.4.4.2): BBF96_RS05620 (WP_127016239.1, 488 aa)
- GcvT, Glycine cleavage system protein T (aminomethyltransferase) (COG0404; EC 2.1.2.10): BBF96_RS05635 (WP_127016242.1, 367 aa)
- GcvH, Glycine cleavage system protein H (lipoate-binding) (COG0509): BBF96_RS05630 (WP_127016241.1, 127 aa)
- Lpd, Dihydrolipoyl dehydrogenase (COG1249; EC 1.8.1.4): BBF96_RS03850 (WP_127015920.1, 651 aa), BBF96_RS05600 (WP_127016236.1, 456 aa)
